# Lipid metabolism > lipid degradation > triacylglycerol lipase activities > diacyl-/triacylglycerol lipase activities > lipase (OBL)

Organism: Oryza sativa ssp. japonica
Source: MapMan bin assignment (PLAZA 5.0)

Genes assigned to this bin (4):
LOC4340460, LOC4337262, LOC4330842, LOC4337839

Identifier: 5.7.1.2.3
Parent bin: Lipid metabolism > lipid degradation > triacylglycerol lipase activities > diacyl-/triacylglycerol lipase activities
